L-lysine biosynthesis via DAP pathway in Mycobacteroides abscessus ATCC 19977

Class: Amino-acid biosynthesis. Proteins placed by automatic annotation (unreviewed entries).

Sub-pathway: (S)-tetrahydrodipicolinate from L-aspartate
Step 1 of 4: aspartate kinase (EC 2.7.2.4). Genes: MAB_0343 (B1MFP2)
  L-aspartate + ATP = 4-phospho-L-aspartate + ADP [RHEA:23776]
Step 2 of 4: aspartate-semialdehyde dehydrogenase (EC 1.2.1.11). Genes: asd (MAB_0344, B1MFP3)
  L-aspartate 4-semialdehyde + phosphate + NADP(+) = 4-phospho-L-aspartate + NADPH + H(+) [RHEA:24284]
Step 3 of 4: 4-hydroxy-tetrahydrodipicolinate synthase (EC 4.3.3.7). Genes: dapA (MAB_3084c, B1MD41)
  L-aspartate 4-semialdehyde + pyruvate = (2S,4S)-4-hydroxy-2,3,4,5-tetrahydrodipicolinate + H2O + H(+) [RHEA:34171]
Step 4 of 4: 4-hydroxy-tetrahydrodipicolinate reductase (EC 1.17.1.8). Genes: dapB (MAB_3096c, B1MD52)
  (S)-2,3,4,5-tetrahydrodipicolinate + NAD(+) + H2O = (2S,4S)-4-hydroxy-2,3,4,5-tetrahydrodipicolinate + NADH + H(+) [RHEA:35323]
  (S)-2,3,4,5-tetrahydrodipicolinate + NADP(+) + H2O = (2S,4S)-4-hydroxy-2,3,4,5-tetrahydrodipicolinate + NADPH + H(+) [RHEA:35331]

Sub-pathway: L-lysine from DL-2,6-diaminopimelate
Step 1 of 1: diaminopimelate decarboxylase (EC 4.1.1.20). Genes: lysA (MAB_1156c, B1MKF2), lysA (MAB_1434, B1MLU3)
  meso-2,6-diaminopimelate + H(+) = L-lysine + CO2 [RHEA:15101]

Sub-pathway: LL-2,6-diaminopimelate from (S)-tetrahydrodipicolinate (succinylase route)
Step 1 of 3: 2,3,4,5-tetrahydropyridine-2,6-dicarboxylate N-succinyltransferase (EC 2.3.1.117). Genes: dapD (MAB_1335c, B1MLJ6)
  (S)-2,3,4,5-tetrahydrodipicolinate + succinyl-CoA + H2O = (S)-2-succinylamino-6-oxoheptanedioate + CoA [RHEA:17325]
